One subsystem of ecModel_batch_curated (Yeast-Species-GEMs, ec_Kluyveromyces_marxianus_GEM), a genome-scale metabolic model of Kluyveromyces marxianus: 19 reactions and 15 genes.

- H2O + maltose -> 2 D-glucose in the cytoplasm. alpha-glucosidase (EC 3.2.1.10, 3.2.1.20), encoded by MAL32 or IMA1 or MAL12 or IMA3 or IMA4.
- ATP + D-glucose + 4.9781e-06 prot_W0TF55 -> ADP + D-glucose 6-phosphate + H+ in the cytoplasm. hexokinase (D-glucose:ATP) (No1), no gene assigned.
- D-glucose 6-phosphate -> D-glucose 1-phosphate in the cytoplasm. phosphoglucomutase (EC 5.4.2.2), encoded by PGM2 or PGM1.
- D-glucose 1-phosphate -> D-glucose 6-phosphate in the cytoplasm. phosphoglucomutase (reversible) (EC 5.4.2.2), encoded by PGM2 or PGM1.
- D-glucose 1-phosphate + H+ + UTP + 2.9728e-06 prot_W0TEV0 -> diphosphate + UDP-D-glucose in the cytoplasm. UTP-glucose-1-phosphate uridylyltransferase (No1), encoded by UGP1.
- UDP-D-glucose -> UDP-D-galactose in the cytoplasm. UDPglucose 4-epimerase (EC 5.1.3.2, 5.1.3.3), encoded by GAL10.
- UDP-D-galactose -> UDP-D-glucose in the cytoplasm. UDPglucose 4-epimerase (reversible) (EC 5.1.3.2, 5.1.3.3), encoded by GAL10.
- alpha-D-galactose 1-phosphate + UDP-D-glucose + 2.8144e-07 prot_W0T9M7 -> D-glucose 1-phosphate + UDP-D-galactose in the cytoplasm. UDPglucose--hexose-1-phosphate uridylyltransferase (No1), encoded by GAL7.
- D-glucose 1-phosphate + UDP-D-galactose + 2.8144e-07 prot_W0T9M7 -> alpha-D-galactose 1-phosphate + UDP-D-glucose in the cytoplasm. UDPglucose--hexose-1-phosphate uridylyltransferase (reversible) (No1), encoded by GAL7.
- alpha-D-galactose 1-phosphate + H+ + UTP + 2.8144e-07 prot_W0T9M7 -> diphosphate + UDP-D-galactose in the cytoplasm. galactose-1-phosphate uridylyltransferase (No1), encoded by GAL7.
- diphosphate + UDP-D-glucose + 4.3745e-05 prot_W0TEV0 -> D-glucose 1-phosphate + H+ + UTP in the cytoplasm. UTP-glucose-1-phosphate uridylyltransferase (reversible) (No1), encoded by UGP1.
- ATP + D-galactose -> ADP + alpha-D-galactose 1-phosphate + H+ in the cytoplasm. galactokinase (EC 2.7.1.6), encoded by GAL1.
- H2O + sucrose -> D-fructose + D-glucose in the extracellular. sucrose hydrolyzing enxyme (EC 3.2.1.26), encoded by SUC2.
- ATP + D-fructose + 4.9781e-06 prot_W0TF55 -> ADP + D-fructose 6-phosphate + H+ in the cytoplasm. hexokinase (D-fructose:ATP) (No1), encoded by HXK2.
- ATP + D-fructose 6-phosphate + 7.7809e-07 prot_W0T4J4 -> ADP + D-fructose 1,6-bisphosphate + H+ in the cytoplasm. phosphofructokinase (No1), encoded by PFK1.
- ATP + D-mannose + 4.9781e-06 prot_W0TF55 -> ADP + D-mannose 6-phosphate + H+ in the cytoplasm. hexokinase (D-mannose:ATP) (No1), encoded by HXK2.
- ATP + sedoheptulose 7-phosphate + 7.7809e-07 prot_W0T4J4 -> ADP + H+ + sedoheptulose 1,7-bisphosphate in the cytoplasm. phosphofructokinase (s7p) (No1), encoded by PFK1.
- alpha-D-ribose 1-phosphate(2-) -> ribose-5-phosphate in the cytoplasm. phosphopentomutase (EC 5.4.2.2, 5.4.2.7), encoded by PGM1 or PGM2 or PRM15.
- ribose-5-phosphate -> alpha-D-ribose 1-phosphate(2-) in the cytoplasm. phosphopentomutase (reversible) (EC 5.4.2.2, 5.4.2.7), encoded by PGM1 or PGM2 or PRM15.

Subsystem: Galactose metabolism